Organism: Croceimicrobium hydrocarbonivorans A20-9, genome GCF_014524565.1 (Bacteroidota); 11 of 12 orthologous groups of one pathway present.

- MetL1, Aspartate kinase (COG0527; EC 2.7.2.4): H4K34_RS03940 (WP_210759531.1, 418 aa)
- Asd, Aspartate-semialdehyde dehydrogenase (COG0136; EC 1.2.1.11): H4K34_RS08940 (WP_210760479.1, 328 aa)
- DapA, 4-hydroxy-tetrahydrodipicolinate synthase (COG0329; EC 4.3.3.7): H4K34_RS17200 (WP_210758618.1, 294 aa)
- DapB, 4-hydroxy-tetrahydrodipicolinate reductase (COG0289; EC 1.17.1.8): H4K34_RS16680 (WP_210758521.1, 238 aa)
- DapD, Tetrahydrodipicolinate N-succinyltransferase (COG2171; EC 2.3.1.117): H4K34_RS02135 (WP_210759191.1, 271 aa)
- AbgB, N-acetyldiaminopimelate deacetylase (COG1473; EC 3.5.1.47): H4K34_RS08270 (WP_210760351.1, 374 aa)
- DapF, Diaminopimelate epimerase (COG0253; EC 5.1.1.7): H4K34_RS14705 (WP_210760594.1, 254 aa)
- LysA, Diaminopimelate decarboxylase (COG0019; EC 4.1.1.20): H4K34_RS03955 (WP_210759534.1, 414 aa), H4K34_RS05565 (WP_210759835.1, 467 aa)
- ARO8, 2-aminoadipate aminotransferase (COG1167; EC 2.6.1.39): H4K34_RS12725 (WP_210757764.1, 499 aa)
- LysX, LysW-2-aminoadipate ligase (COG0189; EC 6.3.2.43): H4K34_RS00560 (WP_210758888.1, 346 aa), H4K34_RS07415 (WP_210760186.1, 312 aa), H4K34_RS09555 (WP_210757198.1, 354 aa), H4K34_RS14785 (WP_210758164.1, 361 aa)
- Saccharopine reductase, EC 1.5.1.10 (COG1748): H4K34_RS13550 (WP_210757927.1, 448 aa)
Not found in this genome: Lys2b (COG3320)

Pathway or system: Lysine biosynthesis.
